Paraburkholderia_fungorum_MAG_05_testmultiplegenomes (TheMEMOLab/SalmonMicrobialGenomeAtlas_SMGA): molybdenum cofactor biosynthesis
Organism: Paraburkholderia fungorum
6 reactions and 7 genes.
The model file names no subsystems; reactions are grouped by the subsystem or pathway that their identifiers have in BiGG, VMH, KEGG or MetaCyc, so a group may be only a fragment of its pathway.

1. ATP molybdopterin adenylyltransferase, EC 2.7.7.75
   ATP + M02488 <=> Diphosphate + 5'-O-{[({[(5aR,8R,9aR)-2-amino-4-oxo-6-sulfanyl-7-sulfido-3,5,5a,8,9a,10-hexahydro-4H-pyrano[3,2-g]pteridin-8-yl]methoxy}phosphinato)oxy]phosphinato}adenosine  (cytosol)
   Genes: Paraburkholderia_fungorum_MAG_05__testmultiplegenomes.RAST.CDS.4354

2. adenylyl molybdopterin molybdate molybdate transferase AMP forming, EC 2.10.1.1
   H+ + 5'-O-{[({[(5aR,8R,9aR)-2-amino-4-oxo-6-sulfanyl-7-sulfido-3,5,5a,8,9a,10-hexahydro-4H-pyrano[3,2-g]pteridin-8-yl]methoxy}phosphinato)oxy]phosphinato}adenosine + Molybdate => H2O + AMP + Mo-molybdopterin  (cytosol)
   Genes: Paraburkholderia_fungorum_MAG_05__testmultiplegenomes.RAST.CDS.4398 or Paraburkholderia_fungorum_MAG_05__testmultiplegenomes.RAST.CDS.457

3. adenylyltransferase and sulfurtransferase MOCS3, EC 2.7.7.80
   Diphosphate + Carboxyadenylated-MPT-synthases => ATP + cpd27484  (cytosol)
   Genes: Paraburkholderia_fungorum_MAG_05__testmultiplegenomes.RAST.CDS.5262

4. thiocarboxylated molybdopterin synthase cyclic pyranopterin monophosphate sulfurtransferase, EC 2.8.1.12
   M02488 + 2 cpd27484 => H2O + 8-amino-2,12,12-trihydroxy-4,4a,5a,6,9,10,11,11a,12,12a-decahydro-[1,3,2]dioxaphosphinino[4',5':5,6]pyrano[3,2-g]pteridine 2-oxide + 2 Thiocarboxylated-MPT-synthases  (cytosol)
   Genes: Paraburkholderia_fungorum_MAG_05__testmultiplegenomes.RAST.CDS.455

5. R_rxn45996, EC 4.6.1.17
   H2O + (8S)-3',8-cyclo-7,8-dihydroguanosine 5'-triphosphate <=> Diphosphate + 8-amino-2,12,12-trihydroxy-4,4a,5a,6,9,10,11,11a,12,12a-decahydro-[1,3,2]dioxaphosphinino[4',5':5,6]pyrano[3,2-g]pteridine 2-oxide  (cytosol)
   Genes: Paraburkholderia_fungorum_MAG_05__testmultiplegenomes.RAST.CDS.3258

6. R_rxn45425, EC 4.1.99.22
   S-Adenosyl-L-methionine + GTP + A(H2) <=> H+ + L-Methionine + 5'-Deoxyadenosine + an oxidized electron carrier + (8S)-3',8-cyclo-7,8-dihydroguanosine 5'-triphosphate  (cytosol)
   Genes: Paraburkholderia_fungorum_MAG_05__testmultiplegenomes.RAST.CDS.4400